Organism: Homo sapiens

Components:
1. SRGAP3 (SLIT-ROBO Rho GTPase-activating protein 3, UniProt O43295)
2. SPR (Sepiapterin reductase, UniProt P35270)
3. ZGRF1 (5'-3' DNA helicase ZGRF1, UniProt Q86YA3)

hu.MAP: huMAP3_03830.1
Evidence: machine learning method evidence used in automatic assertion (ECO:0008004)

Complex: Predicted complex SPR-SRGAP3-ZGRF1
Complex Portal accession: CPX-23026